Organism: Rasamsonia emersonii CBS 393.64. Proteins placed by automatic annotation (unreviewed entries).

Sub-pathway: dUMP from dCTP (dUTP route)
Step 2 of 2: dUTP diphosphatase (EC 3.6.1.23). Genes: T310_3091 (A0A0F4YXA9)
  dUTP + H2O = dUMP + diphosphate + H(+) [RHEA:10248]

Pathway: dUMP biosynthesis (pyrimidine metabolism) in Rasamsonia emersonii CBS 393.64.
